Terpenoid backbone biosynthesis - Psychroflexus torquis
KEGG pathway ptq00900
Organism: Psychroflexus torquis (Prokaryotes > Bacteria > Bacteroidota > Psychroflexus)
Genes are placed on KEGG's reference pathway by orthology. The organism may not use every step.
Class: Metabolism > Metabolism of terpenoids and polyketides

[C10-C20 isoprenoid biosynthesis, bacteria (module M00364, complete in this genome)]
(1) Dimethylallyl diphosphate + Isopentenyl diphosphate => Geranyl diphosphate. Dimethylallyl diphosphate + Isopentenyl diphosphate <=> Diphosphate + Geranyl diphosphate (R01658, EC 2.5.1.1). Catalysed by geranylgeranyl diphosphate synthase, type II: P700755_002440.
(2) Geranyl diphosphate + Isopentenyl diphosphate => trans,trans-Farnesyl diphosphate. Geranyl diphosphate + Isopentenyl diphosphate <=> Diphosphate + trans,trans-Farnesyl diphosphate (R02003, EC 2.5.1.10). Catalysed by geranylgeranyl diphosphate synthase, type II: P700755_002440.
(3) trans,trans-Farnesyl diphosphate + Isopentenyl diphosphate => Geranylgeranyl diphosphate. trans,trans-Farnesyl diphosphate + Isopentenyl diphosphate <=> Diphosphate + Geranylgeranyl diphosphate (R02061, EC 2.5.1.29). Catalysed by geranylgeranyl diphosphate synthase, type II: P700755_002440.

[C5 isoprenoid biosynthesis, mevalonate pathway (module M00095, partly present)]
(1) Acetyl-CoA <=> Acetoacetyl-CoA. 2 Acetyl-CoA <=> CoA + Acetoacetyl-CoA (R00238, EC 2.3.1.9). Catalysed by acetyl-CoA C-acetyltransferase: P700755_000110.
(2) Acetoacetyl-CoA + Acetyl-CoA => (S)-3-Hydroxy-3-methylglutaryl-CoA. Reaction R01978. No gene is listed for this step.
(3) (S)-3-Hydroxy-3-methylglutaryl-CoA => (R)-Mevalonate. Reaction R02082. No gene is listed for this step.
(4) (R)-Mevalonate => (R)-5-Phosphomevalonate. ATP + (R)-Mevalonate <=> ADP + (R)-5-Phosphomevalonate (R02245, EC 2.7.1.36). Catalysed by mevalonate kinase: P700755_002480.
(5) (R)-5-Phosphomevalonate => (R)-5-Diphosphomevalonate. Reaction R03245. No gene is listed for this step.
(6) (R)-5-Diphosphomevalonate => Isopentenyl diphosphate. ATP + (R)-5-Diphosphomevalonate <=> ADP + Orthophosphate + Isopentenyl diphosphate + CO2 (R01121, EC 4.1.1.33). Catalysed by diphosphomevalonate decarboxylase: P700755_002479.
(7) Isopentenyl diphosphate <=> Dimethylallyl diphosphate (R01123, EC 5.3.3.2). Catalysed by isopentenyl-diphosphate Delta-isomerase: P700755_000660.

[Further reactions]
* (S)-3-Hydroxy-3-methylglutaryl-CoA <=> (R)-Mevalonate. (R)-Mevalonate + CoA + 2 NAD+ <=> (S)-3-Hydroxy-3-methylglutaryl-CoA + 2 NADH + 2 H+ (R02081, EC 1.1.1.88). Catalysed by hydroxymethylglutaryl-CoA reductase: P700755_002258.
* D-Glyceraldehyde 3-phosphate + Pyruvate <=> 1-Deoxy-D-xylulose 5-phosphate. Pyruvate + D-Glyceraldehyde 3-phosphate <=> 1-Deoxy-D-xylulose 5-phosphate + CO2 (R05636, EC 2.2.1.7). Catalysed by 1-deoxy-D-xylulose-5-phosphate synthase: P700755_002009.
* trans,trans-Farnesyl diphosphate => di-trans,poly-cis-Undecaprenyl diphosphate. trans,trans-Farnesyl diphosphate + 8 Isopentenyl diphosphate <=> di-trans,poly-cis-Undecaprenyl diphosphate + 8 Diphosphate (R06447, EC 2.5.1.31). Catalysed by undecaprenyl diphosphate synthase: P700755_001687.
* trans,trans-Farnesyl diphosphate => all-trans-Octaprenyl diphosphate. trans,trans-Farnesyl diphosphate + 5 Isopentenyl diphosphate <=> all-trans-Octaprenyl diphosphate + 5 Diphosphate (R09248, EC 2.5.1.90). Catalysed by octaprenyl-diphosphate synthase: P700755_003144.
* S-Farnesyl protein => Protein C-terminal S-farnesyl-L-cysteine. S-Farnesyl protein + H2O <=> Protein C-terminal S-farnesyl-L-cysteine + Peptide (R09845, EC 3.4.24.84). Catalysed by STE24 endopeptidase: P700755_000532.

[Modules complete in this genome]
* C10-C20 isoprenoid biosynthesis, bacteria (M00364)
